Target: A6I2T9
Organism: Rattus norvegicus (translated from human by orthology)
Evidence: text mining, prediction, high-throughput screens or automatic expansion of pathway diagrams; not curated as such by hand
Identifier: A6I2T9

Text-mined or predicted regulation:
1. Transcription factors without a cited paper, each regulates transcription of A6I2T9: A0A8I5ZMQ8, Egr1, Esr1, Runx1 [PAZAR, DoRothEA confidence D]; Fos [JASPAR, PAZAR, DoRothEA confidence C]